Glyoxylate cycle in Paracoccus isoporae

Class: Carbohydrate metabolism. Proteins placed by automatic annotation (unreviewed entries).

Sub-pathway: (S)-malate from isocitrate
Step 2 of 2: malate synthase (EC 2.3.3.9). Genes: glcB (SAMN05421538_101398, A0A1G6TWN5)
  glyoxylate + acetyl-CoA + H2O = (S)-malate + CoA + H(+) [RHEA:18181]
